RNA biosynthesis > DNA-dependent RNA polymerase (Pol) complexes
Chlamydomonas reinhardtii, MapMan bin assignment (PLAZA 5.0)

Identifier: 15.1
Parent bin: RNA biosynthesis
Child terms with annotated genes: RNA biosynthesis > DNA-dependent RNA polymerase (Pol) complexes > Pol I catalytic components (1); RNA biosynthesis > DNA-dependent RNA polymerase (Pol) complexes > Pol II catalytic components (2); RNA biosynthesis > DNA-dependent RNA polymerase (Pol) complexes > Pol III catalytic components (2); RNA biosynthesis > DNA-dependent RNA polymerase (Pol) complexes > Pol I-V shared regulatory components (11)

RNA biosynthesis > DNA-dependent RNA polymerase (Pol) complexes > Pol I catalytic components (1):
- CHLRE_12g529600v5 (uncharacterized protein)

RNA biosynthesis > DNA-dependent RNA polymerase (Pol) complexes > Pol II catalytic components (2):
CHLRE_02g075150v5, CHLRE_16g680900v5

RNA biosynthesis > DNA-dependent RNA polymerase (Pol) complexes > Pol III catalytic components (2):
- CHLRE_12g542800v5 (uncharacterized protein)
- CHLRE_03g165750v5 (uncharacterized protein)

RNA biosynthesis > DNA-dependent RNA polymerase (Pol) complexes > Pol I-V shared regulatory components (11):
- CHLRE_01g002200v5 (uncharacterized protein)
- CHLRE_02g102800v5 (uncharacterized protein)
- CHLRE_07g313185v5 (uncharacterized protein)
- CHLRE_07g342352v5 (uncharacterized protein)
- CHLRE_09g403219v5 (uncharacterized protein)
- CHLRE_10g419750v5 (uncharacterized protein)
- CHLRE_12g484100v5 (uncharacterized protein)
- CHLRE_12g505750v5 (uncharacterized protein)
- CHLRE_13g565550v5 (uncharacterized protein)
- CHLRE_13g571650v5 (uncharacterized protein)
- CHLRE_16g667750v5 (uncharacterized protein)
